Organism: Flagellimonas hymeniacidonis. Proteins placed by automatic annotation (unreviewed entries).

Sub-pathway: UMP from uridine
Step 1 of 1: uridine/cytidine kinase (EC 2.7.1.48). Genes: FVB32_11405 (A0A5C8V218)
  uridine + ATP = UMP + ADP + H(+) [RHEA:16825]
  cytidine + ATP = CMP + ADP + H(+) [RHEA:24674]

Pathway: UMP biosynthesis via salvage pathway (pyrimidine metabolism) in Flagellimonas hymeniacidonis.
